Organism: Formosimonas limnophila. Proteins placed by automatic annotation (unreviewed entries).

Member: phosphoenolpyruvate carboxykinase (GTP) (EC 4.1.1.32). Genes: pckG (GCM10009007_01650, A0A8J3CLC4)
  oxaloacetate + GTP = phosphoenolpyruvate + GDP + CO2 [RHEA:10388]
Member: pyruvate, water dikinase (EC 2.7.9.2). Genes: ppsA (GCM10009007_07420, A0A8J3CGQ2)
  pyruvate + ATP + H2O = phosphoenolpyruvate + AMP + phosphate + 2 H(+) [RHEA:11364]
Member: glucose-6-phosphate isomerase (EC 5.3.1.9). Genes: pgi (GCM10009007_19120, A0A8J3CJ27)
  alpha-D-glucose 6-phosphate = beta-D-fructose 6-phosphate [RHEA:11816]
Member: triose-phosphate isomerase (EC 5.3.1.1). Genes: tpiA (GCM10009007_06090, A0A8J3CG33)
  D-glyceraldehyde 3-phosphate = dihydroxyacetone phosphate [RHEA:18585]

Pathway: gluconeogenesis (carbohydrate biosynthesis) in Formosimonas limnophila.
